A KEGG organism pathway
Organism: Actinobacillus delphinicola (Prokaryotes > Bacteria > other Gammaproteobacteria > Actinobacillus)
The steps and any description are KEGG's general ones. This genome's genes are matched to them by orthology.

[Reactions]
  Trinitrotoluene => 4-Hydroxylamino-2,6-dinitrotoluene. Trinitrotoluene + 2 NADPH + 2 H+ <=> 4-Hydroxylamino-2,6-dinitrotoluene + 2 NADP+ + H2O (R08014, EC 1.-.-.-). Catalysed by nitroreductase / dihydropteridine reductase: nfnB (NCTC12871_01555).
  Trinitrotoluene => 4-Hydroxylamino-2,6-dinitrotoluene. Trinitrotoluene + 2 NADH + 2 H+ <=> 4-Hydroxylamino-2,6-dinitrotoluene + 2 NAD+ + H2O (R08017, EC 1.-.-.-). Catalysed by nitroreductase / dihydropteridine reductase: nfnB.
  Trinitrotoluene => 2-Hydroxylamino-4,6-dinitrotoluene. Trinitrotoluene + 2 NADH + 2 H+ <=> 2-Hydroxylamino-4,6-dinitrotoluene + 2 NAD+ + H2O (R08042, EC 1.-.-.-). Catalysed by nitroreductase / dihydropteridine reductase: nfnB.

Name of this pathway: Nitrotoluene degradation - Actinobacillus delphinicola
KEGG pathway adp00633
Class: Metabolism > Xenobiotics biodegradation and metabolism
